L-leucine biosynthesis in Rhizopus microsporus ATCC 52813

Class: Amino-acid biosynthesis. Proteins placed by automatic annotation (unreviewed entries).

Sub-pathway: L-leucine from 3-methyl-2-oxobutanoate
Step 2 of 4: 3-isopropylmalate dehydratase (EC 4.2.1.33). Genes: RHIMIDRAFT_233882 (A0A2G4T5K0)
  (2R,3S)-3-isopropylmalate = (2S)-2-isopropylmalate [RHEA:32287]
Step 3 of 4: 3-isopropylmalate dehydrogenase (EC 1.1.1.85). Genes: RHIMIDRAFT_237219 (A0A2G4SWQ5)
  (2R,3S)-3-isopropylmalate + NAD(+) = 4-methyl-2-oxopentanoate + CO2 + NADH [RHEA:32271]

Not placed at a step:
Other members. Genes: RHIMIDRAFT_286074 (A0A2G4T5E7)
